EMBL GEMs Phycicoccus dokdonensis DSM 22329, a genome-scale metabolic model of Phycicoccus dokdonensis DSM 22329: subsystems with one or two reactions
The model file names no subsystems; reactions are grouped by the subsystem or pathway that their identifiers have in BiGG, VMH, KEGG or MetaCyc, so a group may be only a fragment of its pathway.

Benzoate degradation
- CoA + 3-Oxoadipyl-CoA → Acetyl-CoA + Succinyl-CoA in the cytosol. 3-oxoadipyl-CoA thiolase (EC 2.3.1.174), encoded by WP_091782849.1.

Aminosugars metabolism
- N-Acetyl-D-glucosamine 6-phosphate ⇌ N-Acetyl-D-glucosamine 1-phosphate in the cytosol. Phosphoacetylglucosamine mutase (EC 5.4.2.3), encoded by WP_091779937.1.

Carbohydrate Metabolism
- (S)-2-Acetolactate + H+ → CO2 + R Acetoin in the cytosol. Acetolactate decarboxylase (EC 4.1.1.5), no gene assigned.

Nucleotides
- DAMP + DATP ⇌ 2 DADP in the cytosol. Adenylate kinase (d form), encoded by WP_091779892.1.
- ATP + H+ + Sulfate → Adenosine 5'-phosphosulfate + Diphosphate in the cytosol. Sulfate adenylyltransferase (EC 2.7.7.4), encoded by WP_091782615.1 and WP_091782618.1.

Purine synthesis
- Adenosine + GTP → AMP + GDP + H+ in the cytosol. Adenosine kinase, encoded by WP_091781567.1.
- Adenosine + DGTP → AMP + DGDP + H+ in the cytosol. Adenosine kinase, encoded by WP_091781567.1.

IMP Biosynthesis
- 5-amino-1-(5-phospho-D-ribosyl)imidazole + CO2 ⇌ 5-amino-1-(5-phospho-D-ribosyl)imidazole-4-carboxylate + H+ in the cytosol. Phosphoribosylaminoimidazole carboxylase (EC 4.1.1.21), encoded by (WP_091784563.1 and WP_091784688.1) or (WP_091784685.1 and WP_091784688.1).

Ubiquinone Biosynthesis
- 2-Demethylmenaquinone 8 + S-Adenosyl-L-methionine + H+ → S-Adenosyl-L-homocysteine + Menaquinol 8 in the cytosol. S-adenosylmethione:2-demthylmenaquinone methyltransferase (menaquinone 8), encoded by WP_091788651.1.

Starch and sucrose metabolism
- H2O + Cellobiose → 2 D-Glucose in the cytosol. Beta-glucosidase (EC 3.2.1.74), encoded by WP_091786606.1 or WP_091789970.1.
- H2O + Maltose → 2 D-Glucose in the cytosol. Alpha glucosidase (EC 3.2.1.20), encoded by WP_091783800.1 or WP_091785652.1.

Cellulose Metabolism
- Phosphate + Cellobiose ⇌ D-Glucose 1-phosphate + D-Glucose in the cytosol. Cellobiose phosphorylase (EC 2.4.1.20), encoded by WP_091785677.1.

cyanophycin metabolism
- 2 H2O + Cyanophycin (multi-Larginyl-poli [L--aspartic acid]) polimer (n+2) → L-Arginine + L-Aspartate + Cyanophycin (multi-Larginyl-poli [L--aspartic acid]) polimer (n) in the cytosol. Cyanophycinase, encoded by WP_091782580.1.
- L-Arginine + L-Aspartate + 2 ATP + Cyanophycin (multi-Larginyl-poli [L--aspartic acid]) polimer (n) → 2 ADP + 2 H+ + 2 Phosphate + Cyanophycin (multi-Larginyl-poli [L--aspartic acid]) polimer (n+2) in the cytosol. Cyanophycin sinthetase, encoded by WP_091782583.1.

Membrane bioenergetics
- 2 H+ [cytosol] + 0.5 O2 [cytosol] + Menaquinol 7 [cytosol] → H2O [cytosol] + 2 H+ [extracellular space] + Menaquinone 7 [cytosol]. Menaquinol oxidase  71 protons, no gene assigned.
- H+ + NADH + Menaquinone 7 → NAD+ + Menaquinol 7 in the cytosol. NADH dehydrogenase  Menaquinone 7  no proton, encoded by WP_091780302.1.

Secondary transporters
- 2-Dehydro-3-deoxy-D-gluconate [extracellular space] + H+ [extracellular space] ⇌ 2-Dehydro-3-deoxy-D-gluconate [cytosol] + H+ [cytosol]. 2-dehydro-3-deoxy-D-gluconate transport via proton symport, reversible, no gene assigned.
- H+ [extracellular space] + D-Sorbitol [extracellular space] → H+ [cytosol] + D-Sorbitol [cytosol]. D sorbitol transport in via proton symport, encoded by WP_091787755.1.

Folate biosynthesis
- Dihydroneopterin → Glycolaldehyde + 2 Amino 4 hydroxy 6 hydroxymethyl 7 8 dihydropteridine in the cytosol. Dihydroneopterin aldolase, encoded by WP_091788386.1.

Fructose and mannose metabolism
- D-Fructose 1-phosphate ⇌ Dihydroxyacetone phosphate + D-Glyceraldehyde in the cytosol. D Fructose 1 phosphate D glyceraldehyde 3 phosphate lyase (EC 4.1.2.13), encoded by WP_091785469.1.
- NAD+ + D-Sorbitol → D-Fructose + H+ + NADH in the cytosol. D sorbitol dehydrogenase  D fructose producing (EC 1.1.1.15), no gene assigned.

Methane metabolism
- Formate + NAD+ → CO2 + NADH in the cytosol. Formate dehydrogenase (EC 1.2.1.2), encoded by WP_091783349.1 and WP_091783356.1.

Wood Ljungadhl Pathway
- CO2 + H+ + Ferredoxin (reduced form 4:2) → Formate + Ferredoxin (oxidized form 4:2) in the cytosol. Formate Dehydrogenase(Ferredoxin dependent), encoded by WP_091781005.1.

Respiratory chain
- NADP+ + Reduced ferredoxin ⇌ H+ + NADPH + Oxidized ferredoxin in the cytosol. FRDO (EC 1.18.1.2), encoded by WP_091788698.1 and WP_091788701.1.

Glycine, serine and threonine metabolism
- Glycine + H+ + Lipoylprotein → CO2 + S Aminomethyldihydrolipoylprotein in the cytosol. Glycine-cleavage complex (EC 1.4.4.2), encoded by WP_091782260.1.
- NAD+ + Dihydrolipoyl carrier protein LarG → H+ + NADH + Lipoyl carrier protein LarG in the cytosol. Dihydrolipoamide dehydrogenase, no gene assigned.

One carbon pool by folate
- 5,6,7,8-Tetrahydrofolate + S Aminomethyldihydrolipoylprotein → 5,10-Methylenetetrahydrofolate + Ammonium + Dihydrolipolprotein in the cytosol. Glycine cleavage complex (EC 2.1.2.10), encoded by WP_091780596.1 or WP_091781515.1.

Membrane Metabolism
- 5 L Glutamyl L alanine → L-Alanine + 5-Oxoproline in the cytosol. GGLUCT2, no gene assigned.

Glutamate metabolism
- 2-Oxoglutarate + L-Glutamine + H+ + NADPH → 2 L-Glutamate + NADP+ in the cytosol. Glutamate synthase (NADPH) (EC 1.4.1.13), encoded by WP_091782858.1 and WP_091782860.1.

Calvin cycle/Pentose phosphate pathway
- (R)-S-Lactoylglutathione ⇌ Reduced glutathione + Methylglyoxal in the cytosol. Glyoxalase I; Ni-dependent (EC 4.4.1.5), no gene assigned.

Other Amino Acid Metabolism
- L-Alanine + Reduced glutathione → Cys-Gly + 5 L Glutamyl L alanine in the cytosol. G glutamyltransferase (EC 2.3.2.2), encoded by WP_091789493.1.

Terpenoid backbone biosynthesis
- Hydroxymethylglutaryl CoA → Acetoacetate + Acetyl-CoA in the cytosol. Hydroxymethylglutaryl-CoA lyase (EC 4.1.3.4), encoded by WP_091785766.1.

Citrate cycle (TCA cycle)
- Isocitrate + NAD+ ⇌ 2-Oxoglutarate + CO2 + NADH in the cytosol. Isocitrate dehydrogenase (NAD) (EC 1.1.1.41), encoded by WP_091786396.1.

Anaplerotic Pathway
- Menaquinol 8 + 2 Pyruvate + Dihydrolipoyl carrier protein LarG ⇌ 2 D-Lactate + Menaquinone 8 + Lipoyl carrier protein LarG in the cytosol. Lactate dehydrogenase, no gene assigned.

Inositol phosphate metabolism
- D-Glucose 6-phosphate → 1D-myo-Inositol 1-phosphate in the cytosol. Myo Inositol 1 phosphate synthase (EC 5.5.1.4), encoded by WP_091786645.1.

1 2 Propanediol Catabolism
- CoA + NAD+ + Propanal ⇌ H+ + NADH + Propanoyl-CoA in the cytosol. Methylmalonate-semialdehyde dehydrogenase (propanol) (EC 1.2.1.87), encoded by WP_091787386.1.

Inositol Metabolism
- CoA + Malonate semialdehyde + NAD+ → Acetyl-CoA + CO2 + NADH in the cytosol. Methylmalonate-semialdehyde dehydrogenase (malonic semialdehyde) (EC 1.2.1.27), encoded by WP_091787386.1.

Sugar Metabolism
- Maltoheptaose → Maltooligosyltrehalose in the cytosol. MOTS, encoded by WP_091789562.1.
- H2O + Maltooligosyltrehalose → Maltopentaose + Trehalose in the cytosol. MOTH, encoded by WP_091783831.1.

Sulfur metabolism
- H2O + Bimane conjugated mycothiol (mtb) → 1D-myo-inositol 2-deoxy-D-glucopyranoside + Acetyl-cystine-bimane in the cytosol. MSHAMID, encoded by WP_091789835.1.
- Acetyl-CoA + Cys-1D-myo-inositol 2-deoxy-D-glucopyranoside → CoA + Mycothiol (reduced) in the cytosol. Mycothiol synthase, encoded by WP_091786028.1.

NAD Metabolism
- ATP + Deamino-NAD+ + L-Glutamine + H2O → AMP + L-Glutamate + H+ + NAD+ + Diphosphate in the cytosol. Nicotinate-mononucleotide adenylyltransferase (EC 6.3.5.1), encoded by WP_091786836.1.
- H2O + NMN → Phosphate + N Ribosylnicotinamide C11H15N2O5 in the cytosol. Nicotinamide ribonucleotide phosphohydrolase (EC 3.1.3.5), no gene assigned.

Nicotinate and nicotinamide metabolism
- H+ + Nicotinate + 5-Phospho-alpha-D-ribose 1-diphosphate → Nicotinate D-ribonucleotide + Diphosphate in the cytosol. NAPRTase (EC 2.4.2.11), encoded by WP_091789618.1.

Purine metabolism
- ATP + IDP → ADP + ITP in the cytosol. Nucleoside diphosphate kinase  ATPIDP (EC 2.7.4.6), encoded by WP_091789525.1.

Other
- H+ + Ammonia ⇌ Ammonium in the cytosol. Ammomnium proton dissociation, spontaneous (no gene).

Biomass and maintenance functions
- ATP + H2O → ADP + H+ + Phosphate in the cytosol. Nucleoside-triphosphatase (ATP) (EC 3.6.4.9), encoded by WP_091780341.1 or WP_091782457.1 or WP_091786339.1.
- ATP + H2O → ADP + H+ + Phosphate in the cytosol. ATP maintenance requirement (EC 3.6.1.15, 3.6.1.3, 3.6.1.5), spontaneous (no gene).

Photorespiration/Glyoxylate Degredation
- H+ + Oxalate → CO2 + Formate in the cytosol. Oxalate decarboxylase (EC 4.1.1.2), no gene assigned.

Gluconeogenesis
- H+ + Pyruvate + Lipoamide → CO2 + S-Acetyldihydrolipoamide in the cytosol. Pyruvate dehydrogenase (lipoamide) (EC 1.2.4.1), encoded by WP_091783691.1 or (WP_091787116.1 and WP_091790053.1).
- CoA + S-Acetyldihydrolipoamide ⇌ Acetyl-CoA + Dihydrolipoamide in the cytosol. Pyruvate dehydrogenase (dihydrolipoamide) reversible (EC 2.3.1.12), no gene assigned.

Respiration
- ATP + Diphosphate → ADP + Inorganic triphosphate in the cytosol. Polyphosphate kinase, encoded by WP_091781895.1.
- ATP + Phosphate → ADP + Diphosphate in the cytosol. Polyphosphate kinase, encoded by WP_091781895.1.

CoA Biosynthesis
- D-4'-Phosphopantothenate + ATP + L-Cysteine → N-((R)-4-Phosphopantothenoyl)-L-cysteine + AMP + H+ + Diphosphate in the cytosol. 4'-Phosphopantothenate:L-cysteine ligase (EC 6.3.2.5), encoded by WP_091783015.1.

Vitamin B6 metabolism
- O2 + Pyridoxine → Hydrogen peroxide + Pyridoxal in the cytosol. Pyridoxine oxidase (EC 1.4.3.5), encoded by WP_091785712.1.

Raffinose Metabolism
- H2O + Raffinose → D-Fructose + Melibiose in the cytosol. Raffinose hydrolyzing enzyme (EC 3.2.1.26), encoded by WP_091781533.1.

Cofactor Metabolism
- Isochorismate + Succinic semialdehyde → 2-Succinyl-6-hydroxy-2,4-cyclohexadiene-1-carboxylate + Pyruvate in the cytosol. SHCHCS, encoded by WP_091788644.1.
- Fe2+ + Sirohydrochlorin 2 → 2 H+ + Siroheme in the cytosol. SHCHF2, encoded by WP_091782612.1.

Glycogen and sucrose metabolism
- D-Fructose 6-phosphate + UDPglucose → H+ + Sucrose 6-phosphate + UDP in the cytosol. Sucrose phosphate synthase (EC 2.4.1.14), encoded by WP_091782054.1.

Oxidoreduction of electron transfer metabolites
- H+ + NADPH + Succinyl-CoA ⇌ CoA + NADP+ + Succinic semialdehyde in the cytosol. Succinyl-coA reductase (NADPH) (EC 1.2.1.76), encoded by WP_091780936.1.

Cofactor and Prosthetic Group Metabolism
- Hydrogen peroxide + Reduced thioredoxin → 2 H2O + Oxidized thioredoxin in the cytosol. Hydrogen peroxide reductase (thioredoxin) (EC 1.11.1.16), encoded by WP_091784009.1 and WP_091787670.1.

Thiamine metabolism
- H2O + Thiamin → 4-Amino-5-hydroxymethyl-2-methylpyrimidine + 4-Methyl-5-(2-hydroxyethyl)-thiazole + H+ in the cytosol. Thiaminase (EC 3.5.99.2), no gene assigned.

Tryptophan metabolism
- 2-Oxoglutarate + L-Tryptophan ⇌ L-Glutamate + Indolepyruvate in the cytosol. Tryptophan transaminase (EC 2.6.1.27), encoded by WP_091782790.1 or WP_091783825.1 or WP_091789475.1.

Aminosugar metabolism
- H2O + UDP-N-acetyl-D-glucosamine → N-Acetyl-D-mannosamine + H+ + UDP in the cytosol. UDP-N-acetyl-D-glucosamine 2-epimerase (Hydrolysis) (EC 5.1.3.7), encoded by WP_091787305.1.

UREA CYCLE
- 2 H+ + H2O + Urea → CO2 + 2 Ammonium in the cytosol. Urease (EC 3.5.1.5), encoded by WP_091788709.1 and WP_091788712.1 and WP_091788715.1.